Heme biosynthesis in Sulfidibacter corallicola M133

Genome GCF_017498545.1 (Acidobacteriota); 13 of 14 orthologous groups present.

- GlnS, Glutamyl-tRNA synthetase (COG0008; EC 6.1.1.17): J3U87_RS16675 (WP_237384187.1, 785 aa), J3U87_RS18070 (WP_237384458.1, 342 aa), J3U87_RS34800 (WP_237380819.1, 505 aa)
  tRNA(Glu) + L-glutamate + ATP = L-glutamyl-tRNA(Glu) + AMP + diphosphate
- HemA, Glutamyl-tRNA reductase (COG0373; EC 1.2.1.70): J3U87_RS05360 (WP_237382003.1, 425 aa), J3U87_RS16605 (WP_237384173.1, 427 aa)
  (S)-4-amino-5-oxopentanoate + tRNA(Glu) + NADP(+) = L-glutamyl-tRNA(Glu) + NADPH + H(+)
- HemL, Glutamate-1-semialdehyde aminotransferase (COG0001; EC 5.4.3.8): J3U87_RS07225 (WP_237382364.1, 5354 aa), J3U87_RS07785 (WP_237382472.1, 4458 aa), J3U87_RS16620 (WP_237384176.1, 428 aa), J3U87_RS18175 (WP_237377202.1, 7668 aa), J3U87_RS23335 (WP_237378189.1, 568 aa), J3U87_RS24705 (WP_237378456.1, 4359 aa), J3U87_RS33380 (WP_237380289.1, 3115 aa), J3U87_RS33395 (WP_237380302.1, 926 aa)
  (S)-4-amino-5-oxopentanoate = 5-aminolevulinate
- HemB, Delta-aminolevulinic acid dehydratase (porphobilinogen synthase) (COG0113; EC 4.2.1.24): J3U87_RS14910 (WP_237383848.1, 327 aa)
  2 5-aminolevulinate = porphobilinogen + 2 H2O + H(+)
- HemC, Porphobilinogen deaminase (COG0181; EC 2.5.1.61): J3U87_RS16610 (WP_237384174.1, 294 aa)
  4 porphobilinogen + H2O = hydroxymethylbilane + 4 NH4(+)
- HemD, Uroporphyrinogen-III synthase (COG1587; EC 4.2.1.75): J3U87_RS16615 (WP_237384175.1, 255 aa)
  hydroxymethylbilane = uroporphyrinogen III + H2O
- HemE, Uroporphyrinogen-III decarboxylase (COG0407; EC 4.1.1.37): J3U87_RS16625 (WP_237384177.1, 345 aa)
  uroporphyrinogen III + 4 H(+) = coproporphyrinogen III + 4 CO2
- HemF, Coproporphyrinogen III oxidase, oxygen-dependent (COG0408; EC 1.3.3.3): J3U87_RS04815 (WP_237381897.1, 325 aa)
  coproporphyrinogen III + O2 + 2 H(+) = protoporphyrinogen IX + 2 CO2 + 2 H2O
- HemN, Coproporphyrinogen III oxidase, SAM-dependent (COG0635; EC 1.3.98.3): J3U87_RS03610 (WP_237381664.1, 444 aa), J3U87_RS09755 (WP_237382856.1, 398 aa), J3U87_RS29410 (WP_237379364.1, 473 aa), J3U87_RS31860 (WP_237379849.1, 438 aa)
  coproporphyrinogen III + 2 S-adenosyl-L-methionine = protoporphyrinogen IX + 2 5'-deoxyadenosine + 2 L-methionine + 2 CO2
- HemY, Protoporphyrinogen IX oxidase (COG1232; EC 1.3.3.4): J3U87_RS23200 (WP_237378159.1, 512 aa)
  protoporphyrinogen IX + 3 O2 = protoporphyrin IX + 3 H2O2
- HemJ, Protoporphyrinogen oxidase HemJ (COG1981; EC 1.3.99.-): J3U87_RS16630 (WP_237384178.1, 149 aa)
- HemH, Protoheme ferro-lyase (ferrochelatase) (COG0276; EC 4.99.1.1): J3U87_RS14930 (WP_237383852.1, 345 aa)
- CysG2, Siroheme synthase (precorrin-2 oxidase/ferrochelatase domain) (COG1648; EC 1.3.1.76): J3U87_RS13740 (WP_237383620.1, 216 aa), J3U87_RS32685 (WP_237380022.1, 208 aa)
  precorrin-2 + NAD(+) = sirohydrochlorin + NADH + 2 H(+)
Not found in this genome: FldA (COG0716)
